UDP-L-arabinose biosynthesis and transport

Organism: Papaver somniferum
Source: Plant Reactome R-PSO-1119574; GO: UDP-L-arabinose biosynthetic process (GO:0033358)

Inferred computationally, by protein orthology, from the curated rice pathway; names of forms and residue numbers follow that pathway's proteins.

Parent pathway: Carbohydrate metabolism

Steps, following the curated links (steps without a link are placed after those that make their inputs):

Reaction 1: UDP-glucose + 2 NAD+ + H2O -->UDP-glucuronate + 2 NADH + 2 H+
Equation: UDP-Glc + 2 NAD+ + H2O → UDP-GlcA + 2 H+ + 2 NADH
Location: cytosol
Catalysed by: Homologues of UGD1, UDP-glucose 6-dehydrogenase activity (EC 1.1.1.22)
Where:
  UDP-Glc = UDP-alpha-D-glucose(2-)
  UDP-GlcA = UDP-alpha-D-glucuronate(3-)
  Homologues of UGD1 = any of LOC113281781, LOC113275836

Reaction 2: Transport of UDP-glucuronate from cyt to golgi lumen
Equation: UDP-GlcA [cytosol] → UDP-GlcA [Golgi lumen]
Catalysed by: LOC113322167 [Golgi membrane], UDP-glucuronate transmembrane transporter activity

Reaction 3: UDP-D-glucuronate + H+ -->UDP-D-xylose + CO2
Equation: H+ + UDP-GlcA → UDP-Xyl + CO2
Location: Golgi lumen
Catalysed by: LOC113309492, UDP-D-apiose synthase activity
Where:
  UDP-Xyl = UDP-alpha-D-xylose(2-)

Reaction 4: L-arabinose-->beta-L-arabinose 1-phosphate
Equation: L-arabinose + ATP → beta-L-arabinose 1-phosphate + ADP
Location: cytosol
Catalysed by: Homologues of L-arabinokinase-1, L-arabinokinase activity (EC 2.7.1.46)
Where:
  L-arabinose = L-arabinopyranose
  Homologues of L-arabinokinase-1 = any of LOC113312224, LOC113358796
Next: step 5

Reaction 5: beta-L-arabinose 1-phosphate+UTP->UDP-L-arabinose+diphosphate
Equation: UTP + beta-L-arabinose 1-phosphate + H+ → PPi + UDP-beta-L-arabinopyranose
Location: cytosol
Catalysed by: Homologues of USP, L-arabinokinase activity (EC 2.7.1.46)
Where:
  Homologues of USP = any of LOC113291734, LOC113358220

Reaction 6: UDP-arabinofuranose->UDP-L-arabinose
Equation: UDP-beta-L-arabinofuranose → UDP-beta-L-arabinopyranose
Location: cytosol
Catalysed by: UAM [Golgi membrane], UDP-arabinopyranose mutase activity (EC 5.4.99.30)
Where:
  UAM = complex of 2 Homologues of UAM1/RGP1, C5167_015170
  Homologues of UAM1/RGP1 = any of LOC113302872, LOC113298121

Reaction 7: UDP-L-arabinopyranose->UDP-Xyl
Equation: UDP-beta-L-arabinopyranose → UDP-Xyl
Location: Golgi lumen
Catalysed by: UEL [Golgi membrane], UDP-arabinose 4-epimerase activity (EC 5.1.3.5)
Where:
  UEL = any of Homologues of UEL-1, Homologues of UEL-2
  Homologues of UEL-1 = any of C5167_041293, LOC113323941, LOC113288331, LOC113312717, LOC113289831
  Homologues of UEL-2 = any of LOC113350369, LOC113347617

Reaction 8: UDP-Xyl->UDP-L-arabinopyranose
Equation: UDP-Xyl → UDP-beta-L-arabinopyranose
Location: Golgi lumen

Reaction 9: UDP-L-arabinose--->UDP-arabinofuranose
Equation: UDP-beta-L-arabinopyranose → UDP-beta-L-arabinofuranose
Location: cytosol

Reaction 10: transport of UDP-AraF from cyt to Golgi
Equation: UDP-beta-L-arabinofuranose [cytosol] → UDP-beta-L-arabinofuranose [Golgi lumen]
Catalysed by: Homologues of UAfT-1 [Golgi membrane], arabinose transmembrane transporter activity
Where:
  Homologues of UAfT-1 = any of LOC113348350, LOC113348999

Genes (20): C5167_015170, C5167_041293, LOC113275836, LOC113281781, LOC113288331, LOC113289831, LOC113291734, LOC113298121, LOC113302872, LOC113309492, LOC113312224, LOC113312717, LOC113322167, LOC113323941, LOC113347617, LOC113348350, LOC113348999, LOC113350369, LOC113358220, LOC113358796